Pathway: Mismatch repair - Sphingobacterium bambusae
KEGG pathway sbam03430
Organism: Sphingobacterium bambusae (Prokaryotes > Bacteria > Bacteroidota > Sphingobacterium)
Projected from a reference pathway through KEGG orthologs, so not all of it need apply to this organism.
Only part of this genome's gene assignments is listed here.
Class: Genetic Information Processing > Replication and repair

DNA mismatch repair (MMR) is a highly conserved biological pathway that plays a key role in maintaining genomic stability. MMR corrects DNA mismatches generated during DNA replication, thereby preventing mutations from becoming permanent in dividing cells. MMR also suppresses homologous recombination and was recently shown to play a role in DNA damage signaling. Defects in MMR are associated with genome-wide instability, predisposition to certain types of cancer including HNPCC, resistance to certain chemotherapeutic agents, and abnormalities in meiosis and sterility in mammalian systems. The Escherichia coli MMR pathway has been extensively studied and is well characterized. In E. coli, the mismatch-activated MutS-MutL-ATP complex licenses MutH to incise the nearest unmethylated GATC sequence. UvrD and an exonuclease generate a gap. This gap is filled by pol III and DNA ligase. The GATC sites are then methylated by Dam. Several human MMR proteins have been identified based on their homology to E. coli MMR proteins. These include human homologs of MutS and MutL. Although E. coli MutS and MutL proteins are homodimers, human MutS and MutL homologs are heterodimers. The role of hemimethylated dGATC sites as a signal for strand discrimination is not conserved from E. coli to human. Human MMR is presumed to be nick-directed in vivo, and is thought to discriminate daughter and template strands using a strand-specific nick.

Genes:
  ligA (SCB77_02640): DNA ligase (NAD+) [K01972; EC 6.5.1.2]
  dnaE (SCB77_00480): DNA polymerase III subunit alpha [K02337; EC 2.7.7.7]
  dnaE (SCB77_21155): DNA polymerase III subunit alpha [K02337; EC 2.7.7.7]
  dnaN (SCB77_11595): DNA polymerase III subunit beta [K02338; EC 2.7.7.7]
  holA (SCB77_06135): DNA polymerase III subunit delta [K02340; EC 2.7.7.7]
  SCB77_12810: 3'-5' exonuclease [K02342; EC 2.7.7.7]
  ssb (SCB77_13875): single-stranded DNA-binding protein [K03111]
  mutS (SCB77_08060): DNA mismatch repair protein MutS [K03555]
  mutL (SCB77_09605): DNA mismatch repair protein MutL [K03572]
  xseA (SCB77_10510): exodeoxyribonuclease VII large subunit [K03601; EC 3.1.11.6]
  xseB (SCB77_10515): exodeoxyribonuclease VII small subunit [K03602; EC 3.1.11.6]
  recJ (SCB77_15500): single-stranded-DNA-specific exonuclease [K07462; EC 3.1.-.-]
